ecModel_batch_curated (Yeast-Species-GEMs, ec_Komagataella_pastoris_GEM): Reactions with no subsystem (part 14 of 17)
Organism: Komagataella pastoris
3326 reactions and 582 genes.

2633. PA kinase (1-16:0, 2-18:1), Golgi membrane
   phosphatidate (1-16:0, 2-18:1) + ATP -> ADP + 1,2-diacylglycerol 3-diphosphate (1-16:0, 2-18:1)  (Golgi membrane)

2634. PA kinase (1-16:0, 2-18:1), Golgi membrane (reversible)
   ADP + 1,2-diacylglycerol 3-diphosphate (1-16:0, 2-18:1) -> phosphatidate (1-16:0, 2-18:1) + ATP  (Golgi membrane)

2635. phosphatidate (1-16:0, 2-18:1) transport, ER membrane-Golgi membrane (reversible)
   phosphatidate (1-16:0, 2-18:1) [Golgi membrane] -> phosphatidate (1-16:0, 2-18:1) [endoplasmic reticulum membrane]

2636. phosphatidate (1-16:0, 2-18:1) transport, ER membrane-mitochondrial membrane
   phosphatidate (1-16:0, 2-18:1) [endoplasmic reticulum membrane] -> phosphatidate (1-16:0, 2-18:1) [mitochondrial membrane]

2637. phosphatidate (1-16:0, 2-18:1) transport, ER membrane-mitochondrial membrane (reversible)
   phosphatidate (1-16:0, 2-18:1) [mitochondrial membrane] -> phosphatidate (1-16:0, 2-18:1) [endoplasmic reticulum membrane]

2638. phosphatidate (1-16:0, 2-18:1) transport, ER membrane-Golgi membrane
   phosphatidate (1-16:0, 2-18:1) [endoplasmic reticulum membrane] -> phosphatidate (1-16:0, 2-18:1) [Golgi membrane]

2639. phosphatidate (1-16:0, 2-18:1) transport, ER membrane-vacuolar membrane
   phosphatidate (1-16:0, 2-18:1) [endoplasmic reticulum membrane] -> phosphatidate (1-16:0, 2-18:1) [vacuolar membrane]

2640. PA kinase (1-16:0, 2-18:1), vacuolar membrane
   phosphatidate (1-16:0, 2-18:1) + ATP -> ADP + 1,2-diacylglycerol 3-diphosphate (1-16:0, 2-18:1)  (vacuolar membrane)

2641. PA kinase (1-16:0, 2-18:1), vacuolar membrane (reversible)
   ADP + 1,2-diacylglycerol 3-diphosphate (1-16:0, 2-18:1) -> phosphatidate (1-16:0, 2-18:1) + ATP  (vacuolar membrane)

2642. phosphatidate (1-16:0, 2-18:1) transport, ER membrane-vacuolar membrane (reversible)
   phosphatidate (1-16:0, 2-18:1) [vacuolar membrane] -> phosphatidate (1-16:0, 2-18:1) [endoplasmic reticulum membrane]

2643. phosphatidate (1-16:0, 2-18:1) [endoplasmic reticulum membrane] SLIME rxn
   phosphatidate (1-16:0, 2-18:1) [endoplasmic reticulum membrane] -> 0.67494 phosphatidate backbone [endoplasmic reticulum membrane] + 0.256429 C16:0 chain [cytoplasm] + 0.282467 C18:1 chain [cytoplasm]

2644. phosphatidate (1-16:0, 2-18:1) transport, lipid particle-ER membrane (reversible)
   phosphatidate (1-16:0, 2-18:1) [endoplasmic reticulum membrane] -> phosphatidate (1-16:0, 2-18:1) [lipid particle]

2645. phosphatidate (1-16:0, 2-18:1) transport, lipid particle-ER membrane
   phosphatidate (1-16:0, 2-18:1) [lipid particle] -> phosphatidate (1-16:0, 2-18:1) [endoplasmic reticulum membrane]

2646. phosphatidate (1-16:0, 2-18:1) transport, cell envelope-ER membrane (reversible)
   phosphatidate (1-16:0, 2-18:1) [endoplasmic reticulum membrane] -> phosphatidate (1-16:0, 2-18:1) [cell envelope]

2647. phosphatidate (1-16:0, 2-18:1) transport, cell envelope-ER membrane
   phosphatidate (1-16:0, 2-18:1) [cell envelope] -> phosphatidate (1-16:0, 2-18:1) [endoplasmic reticulum membrane]

2648. PA kinase (1-16:1, 2-18:1), Golgi membrane
   phosphatidate (1-16:1, 2-18:1) + ATP -> ADP + 1,2-diacylglycerol 3-diphosphate (1-16:1, 2-18:1)  (Golgi membrane)

2649. PA kinase (1-16:1, 2-18:1), Golgi membrane (reversible)
   ADP + 1,2-diacylglycerol 3-diphosphate (1-16:1, 2-18:1) -> phosphatidate (1-16:1, 2-18:1) + ATP  (Golgi membrane)

2650. phosphatidate (1-16:1, 2-18:1) transport, ER membrane-Golgi membrane (reversible)
   phosphatidate (1-16:1, 2-18:1) [Golgi membrane] -> phosphatidate (1-16:1, 2-18:1) [endoplasmic reticulum membrane]

2651. phosphatidate (1-16:1, 2-18:1) transport, ER membrane-mitochondrial membrane
   phosphatidate (1-16:1, 2-18:1) [endoplasmic reticulum membrane] -> phosphatidate (1-16:1, 2-18:1) [mitochondrial membrane]

2652. phosphatidate (1-16:1, 2-18:1) transport, ER membrane-mitochondrial membrane (reversible)
   phosphatidate (1-16:1, 2-18:1) [mitochondrial membrane] -> phosphatidate (1-16:1, 2-18:1) [endoplasmic reticulum membrane]

2653. phosphatidate (1-16:1, 2-18:1) transport, ER membrane-Golgi membrane
   phosphatidate (1-16:1, 2-18:1) [endoplasmic reticulum membrane] -> phosphatidate (1-16:1, 2-18:1) [Golgi membrane]

2654. phosphatidate (1-16:1, 2-18:1) transport, ER membrane-vacuolar membrane
   phosphatidate (1-16:1, 2-18:1) [endoplasmic reticulum membrane] -> phosphatidate (1-16:1, 2-18:1) [vacuolar membrane]

2655. PA kinase (1-16:1, 2-18:1), vacuolar membrane
   phosphatidate (1-16:1, 2-18:1) + ATP -> ADP + 1,2-diacylglycerol 3-diphosphate (1-16:1, 2-18:1)  (vacuolar membrane)

2656. PA kinase (1-16:1, 2-18:1), vacuolar membrane (reversible)
   ADP + 1,2-diacylglycerol 3-diphosphate (1-16:1, 2-18:1) -> phosphatidate (1-16:1, 2-18:1) + ATP  (vacuolar membrane)

2657. phosphatidate (1-16:1, 2-18:1) transport, ER membrane-vacuolar membrane (reversible)
   phosphatidate (1-16:1, 2-18:1) [vacuolar membrane] -> phosphatidate (1-16:1, 2-18:1) [endoplasmic reticulum membrane]

2658. phosphatidate (1-16:1, 2-18:1) [endoplasmic reticulum membrane] SLIME rxn
   phosphatidate (1-16:1, 2-18:1) [endoplasmic reticulum membrane] -> 0.672924 phosphatidate backbone [endoplasmic reticulum membrane] + 0.254413 C16:1 chain [cytoplasm] + 0.282467 C18:1 chain [cytoplasm]

2659. phosphatidate (1-16:1, 2-18:1) transport, lipid particle-ER membrane (reversible)
   phosphatidate (1-16:1, 2-18:1) [endoplasmic reticulum membrane] -> phosphatidate (1-16:1, 2-18:1) [lipid particle]

2660. phosphatidate (1-16:1, 2-18:1) transport, lipid particle-ER membrane
   phosphatidate (1-16:1, 2-18:1) [lipid particle] -> phosphatidate (1-16:1, 2-18:1) [endoplasmic reticulum membrane]

2661. phosphatidate (1-16:1, 2-18:1) transport, cell envelope-ER membrane (reversible)
   phosphatidate (1-16:1, 2-18:1) [endoplasmic reticulum membrane] -> phosphatidate (1-16:1, 2-18:1) [cell envelope]

2662. phosphatidate (1-16:1, 2-18:1) transport, cell envelope-ER membrane
   phosphatidate (1-16:1, 2-18:1) [cell envelope] -> phosphatidate (1-16:1, 2-18:1) [endoplasmic reticulum membrane]

2663. PA kinase (1-18:0, 2-18:1), Golgi membrane
   phosphatidate (1-18:0, 2-18:1) + ATP -> ADP + 1,2-diacylglycerol 3-diphosphate (1-18:0, 2-18:1)  (Golgi membrane)

2664. PA kinase (1-18:0, 2-18:1), Golgi membrane (reversible)
   ADP + 1,2-diacylglycerol 3-diphosphate (1-18:0, 2-18:1) -> phosphatidate (1-18:0, 2-18:1) + ATP  (Golgi membrane)

2665. phosphatidate (1-18:0, 2-18:1) transport, ER membrane-Golgi membrane (reversible)
   phosphatidate (1-18:0, 2-18:1) [Golgi membrane] -> phosphatidate (1-18:0, 2-18:1) [endoplasmic reticulum membrane]

2666. phosphatidate (1-18:0, 2-18:1) transport, ER membrane-Golgi membrane
   phosphatidate (1-18:0, 2-18:1) [endoplasmic reticulum membrane] -> phosphatidate (1-18:0, 2-18:1) [Golgi membrane]

2667. phosphatidate (1-18:0, 2-18:1) transport, ER membrane-vacuolar membrane
   phosphatidate (1-18:0, 2-18:1) [endoplasmic reticulum membrane] -> phosphatidate (1-18:0, 2-18:1) [vacuolar membrane]

2668. PA kinase (1-18:0, 2-18:1), vacuolar membrane
   phosphatidate (1-18:0, 2-18:1) + ATP -> ADP + 1,2-diacylglycerol 3-diphosphate (1-18:0, 2-18:1)  (vacuolar membrane)

2669. PA kinase (1-18:0, 2-18:1), vacuolar membrane (reversible)
   ADP + 1,2-diacylglycerol 3-diphosphate (1-18:0, 2-18:1) -> phosphatidate (1-18:0, 2-18:1) + ATP  (vacuolar membrane)

2670. phosphatidate (1-18:0, 2-18:1) transport, ER membrane-vacuolar membrane (reversible)
   phosphatidate (1-18:0, 2-18:1) [vacuolar membrane] -> phosphatidate (1-18:0, 2-18:1) [endoplasmic reticulum membrane]

2671. phosphatidate (1-18:0, 2-18:1) [endoplasmic reticulum membrane] SLIME rxn
   phosphatidate (1-18:0, 2-18:1) [endoplasmic reticulum membrane] -> 0.702993 phosphatidate backbone [endoplasmic reticulum membrane] + 0.284483 C18:0 chain [cytoplasm] + 0.282467 C18:1 chain [cytoplasm]

2672. phosphatidate (1-18:0, 2-18:1) transport, lipid particle-ER membrane (reversible)
   phosphatidate (1-18:0, 2-18:1) [endoplasmic reticulum membrane] -> phosphatidate (1-18:0, 2-18:1) [lipid particle]

2673. phosphatidate (1-18:0, 2-18:1) transport, lipid particle-ER membrane
   phosphatidate (1-18:0, 2-18:1) [lipid particle] -> phosphatidate (1-18:0, 2-18:1) [endoplasmic reticulum membrane]

2674. phosphatidate (1-18:0, 2-18:1) transport, cell envelope-ER membrane (reversible)
   phosphatidate (1-18:0, 2-18:1) [endoplasmic reticulum membrane] -> phosphatidate (1-18:0, 2-18:1) [cell envelope]

2675. phosphatidate (1-18:0, 2-18:1) transport, cell envelope-ER membrane
   phosphatidate (1-18:0, 2-18:1) [cell envelope] -> phosphatidate (1-18:0, 2-18:1) [endoplasmic reticulum membrane]

2676. PA kinase (1-18:1, 2-18:1), Golgi membrane
   phosphatidate (1-18:1, 2-18:1) + ATP -> ADP + 1,2-diacylglycerol 3-diphosphate (1-18:1, 2-18:1)  (Golgi membrane)

2677. PA kinase (1-18:1, 2-18:1), Golgi membrane (reversible)
   ADP + 1,2-diacylglycerol 3-diphosphate (1-18:1, 2-18:1) -> phosphatidate (1-18:1, 2-18:1) + ATP  (Golgi membrane)

2678. phosphatidate (1-18:1, 2-18:1) transport, ER membrane-Golgi membrane (reversible)
   phosphatidate (1-18:1, 2-18:1) [Golgi membrane] -> phosphatidate (1-18:1, 2-18:1) [endoplasmic reticulum membrane]

2679. phosphatidate (1-18:1, 2-18:1) transport, ER membrane-Golgi membrane
   phosphatidate (1-18:1, 2-18:1) [endoplasmic reticulum membrane] -> phosphatidate (1-18:1, 2-18:1) [Golgi membrane]

2680. phosphatidate (1-18:1, 2-18:1) transport, ER membrane-vacuolar membrane
   phosphatidate (1-18:1, 2-18:1) [endoplasmic reticulum membrane] -> phosphatidate (1-18:1, 2-18:1) [vacuolar membrane]

2681. PA kinase (1-18:1, 2-18:1), vacuolar membrane
   phosphatidate (1-18:1, 2-18:1) + ATP -> ADP + 1,2-diacylglycerol 3-diphosphate (1-18:1, 2-18:1)  (vacuolar membrane)

2682. PA kinase (1-18:1, 2-18:1), vacuolar membrane (reversible)
   ADP + 1,2-diacylglycerol 3-diphosphate (1-18:1, 2-18:1) -> phosphatidate (1-18:1, 2-18:1) + ATP  (vacuolar membrane)

2683. phosphatidate (1-18:1, 2-18:1) transport, ER membrane-vacuolar membrane (reversible)
   phosphatidate (1-18:1, 2-18:1) [vacuolar membrane] -> phosphatidate (1-18:1, 2-18:1) [endoplasmic reticulum membrane]

2684. phosphatidate (1-18:1, 2-18:1) [endoplasmic reticulum membrane] SLIME rxn
   phosphatidate (1-18:1, 2-18:1) [endoplasmic reticulum membrane] -> 0.700978 phosphatidate backbone [endoplasmic reticulum membrane] + 0.564934 C18:1 chain [cytoplasm]

2685. phosphatidate (1-18:1, 2-18:1) transport, lipid particle-ER membrane (reversible)
   phosphatidate (1-18:1, 2-18:1) [endoplasmic reticulum membrane] -> phosphatidate (1-18:1, 2-18:1) [lipid particle]

2686. phosphatidate (1-18:1, 2-18:1) transport, lipid particle-ER membrane
   phosphatidate (1-18:1, 2-18:1) [lipid particle] -> phosphatidate (1-18:1, 2-18:1) [endoplasmic reticulum membrane]

2687. phosphatidate (1-18:1, 2-18:1) transport, cell envelope-ER membrane (reversible)
   phosphatidate (1-18:1, 2-18:1) [endoplasmic reticulum membrane] -> phosphatidate (1-18:1, 2-18:1) [cell envelope]

2688. phosphatidate (1-18:1, 2-18:1) transport, cell envelope-ER membrane
   phosphatidate (1-18:1, 2-18:1) [cell envelope] -> phosphatidate (1-18:1, 2-18:1) [endoplasmic reticulum membrane]

2689. malonyl-CoA transport, cytoplasm-ER membrane
   malonyl-CoA [cytoplasm] -> malonyl-CoA [endoplasmic reticulum membrane]

2690. malonyl-CoA transport, cytoplasm-ER membrane (reversible)
   malonyl-CoA [endoplasmic reticulum membrane] -> malonyl-CoA [cytoplasm]

2691. lauroyl-CoA transport, cytoplasm-ER membrane
   lauroyl-CoA [cytoplasm] -> lauroyl-CoA [endoplasmic reticulum membrane]

2692. lauroyl-CoA transport, cytoplasm-ER membrane (reversible)
   lauroyl-CoA [endoplasmic reticulum membrane] -> lauroyl-CoA [cytoplasm]

2693. lauroyl-CoA transport, cytoplasm-lipid particle
   lauroyl-CoA [cytoplasm] -> lauroyl-CoA [lipid particle]

2694. lauroyl-CoA transport, cytoplasm-lipid particle (reversible)
   lauroyl-CoA [lipid particle] -> lauroyl-CoA [cytoplasm]

2695. myristoyl-CoA transport, cytoplasm-ER membrane
   myristoyl-CoA [cytoplasm] -> myristoyl-CoA [endoplasmic reticulum membrane]

2696. myristoyl-CoA transport, cytoplasm-ER membrane (reversible)
   myristoyl-CoA [endoplasmic reticulum membrane] -> myristoyl-CoA [cytoplasm]

2697. myristoyl-CoA transport, cytoplasm-lipid particle
   myristoyl-CoA [cytoplasm] -> myristoyl-CoA [lipid particle]

2698. myristoyl-CoA transport, cytoplasm-lipid particle (reversible)
   myristoyl-CoA [lipid particle] -> myristoyl-CoA [cytoplasm]

2699. palmitoleoyl-CoA transport, cytoplasm-ER membrane
   palmitoleoyl-CoA(4-) [cytoplasm] -> palmitoleoyl-CoA(4-) [endoplasmic reticulum membrane]

2700. palmitoleoyl-CoA transport, cytoplasm-ER membrane (reversible)
   palmitoleoyl-CoA(4-) [endoplasmic reticulum membrane] -> palmitoleoyl-CoA(4-) [cytoplasm]

2701. palmitoleoyl-CoA transport, cytoplasm-lipid particle
   palmitoleoyl-CoA(4-) [cytoplasm] -> palmitoleoyl-CoA(4-) [lipid particle]

2702. palmitoleoyl-CoA transport, cytoplasm-lipid particle (reversible)
   palmitoleoyl-CoA(4-) [lipid particle] -> palmitoleoyl-CoA(4-) [cytoplasm]

2703. palmitoleoyl-CoA transport, cytoplasm-mitochondrial membrane
   palmitoleoyl-CoA(4-) [cytoplasm] -> palmitoleoyl-CoA(4-) [mitochondrial membrane]

2704. palmitoleoyl-CoA transport, cytoplasm-mitochondrial membrane (reversible)
   palmitoleoyl-CoA(4-) [mitochondrial membrane] -> palmitoleoyl-CoA(4-) [cytoplasm]

2705. oleoyl-CoA transport, cytoplasm-ER membrane
   oleoyl-CoA [cytoplasm] -> oleoyl-CoA [endoplasmic reticulum membrane]

2706. oleoyl-CoA transport, cytoplasm-ER membrane (reversible)
   oleoyl-CoA [endoplasmic reticulum membrane] -> oleoyl-CoA [cytoplasm]

2707. oleoyl-CoA transport, cytoplasm-lipid particle
   oleoyl-CoA [cytoplasm] -> oleoyl-CoA [lipid particle]

2708. oleoyl-CoA transport, cytoplasm-lipid particle (reversible)
   oleoyl-CoA [lipid particle] -> oleoyl-CoA [cytoplasm]

2709. oleoyl-CoA transport, cytoplasm-mitochondrial membrane
   oleoyl-CoA [cytoplasm] -> oleoyl-CoA [mitochondrial membrane]

2710. oleoyl-CoA transport, cytoplasm-mitochondrial membrane (reversible)
   oleoyl-CoA [mitochondrial membrane] -> oleoyl-CoA [cytoplasm]

2711. icosanoyl-CoA transport, cytoplasm-ER membrane
   icosanoyl-CoA [cytoplasm] -> icosanoyl-CoA [endoplasmic reticulum membrane]

2712. icosanoyl-CoA transport, cytoplasm-ER membrane (reversible)
   icosanoyl-CoA [endoplasmic reticulum membrane] -> icosanoyl-CoA [cytoplasm]

2713. icosanoyl-CoA transport, cell envelope-cytoplasm (reversible)
   icosanoyl-CoA [cytoplasm] -> icosanoyl-CoA [cell envelope]

2714. icosanoyl-CoA transport, cell envelope-cytoplasm
   icosanoyl-CoA [cell envelope] -> icosanoyl-CoA [cytoplasm]

2715. CTP transport, cytoplasm-ER membrane
   CTP [cytoplasm] -> CTP [endoplasmic reticulum membrane]

2716. CTP transport, cytoplasm-ER membrane (reversible)
   CTP [endoplasmic reticulum membrane] -> CTP [cytoplasm]

2717. CDP-ethanolamine transport, cytoplasm-ER membrane
   CDP-ethanolamine [cytoplasm] -> CDP-ethanolamine [endoplasmic reticulum membrane]

2718. CDP-ethanolamine transport, cytoplasm-ER membrane (reversible)
   CDP-ethanolamine [endoplasmic reticulum membrane] -> CDP-ethanolamine [cytoplasm]

2719. CDP-choline transport, cytoplasm-ER membrane
   CDP-choline [cytoplasm] -> CDP-choline [endoplasmic reticulum membrane]

2720. CDP-choline transport, cytoplasm-ER membrane (reversible)
   CDP-choline [endoplasmic reticulum membrane] -> CDP-choline [cytoplasm]

2721. 1-phosphatidyl-1D-myo-inositol (1-16:0, 2-16:1) transport, cytoplasm-ER membrane
   1-phosphatidyl-1D-myo-inositol (1-16:0, 2-16:1) [cytoplasm] -> 1-phosphatidyl-1D-myo-inositol (1-16:0, 2-16:1) [endoplasmic reticulum membrane]

2722. 1-phosphatidyl-1D-myo-inositol (1-16:0, 2-16:1) transport, ER membrane-Golgi membrane
   1-phosphatidyl-1D-myo-inositol (1-16:0, 2-16:1) [endoplasmic reticulum membrane] -> 1-phosphatidyl-1D-myo-inositol (1-16:0, 2-16:1) [Golgi membrane]

2723. 1-phosphatidyl-1D-myo-inositol (1-16:0, 2-16:1) transport, ER membrane-Golgi membrane (reversible)
   1-phosphatidyl-1D-myo-inositol (1-16:0, 2-16:1) [Golgi membrane] -> 1-phosphatidyl-1D-myo-inositol (1-16:0, 2-16:1) [endoplasmic reticulum membrane]

2724. 1-phosphatidyl-1D-myo-inositol (1-16:0, 2-16:1) transport, ER membrane-vacuolar membrane
   1-phosphatidyl-1D-myo-inositol (1-16:0, 2-16:1) [endoplasmic reticulum membrane] -> 1-phosphatidyl-1D-myo-inositol (1-16:0, 2-16:1) [vacuolar membrane]

2725. 1-phosphatidyl-1D-myo-inositol (1-16:0, 2-16:1) transport, ER membrane-vacuolar membrane (reversible)
   1-phosphatidyl-1D-myo-inositol (1-16:0, 2-16:1) [vacuolar membrane] -> 1-phosphatidyl-1D-myo-inositol (1-16:0, 2-16:1) [endoplasmic reticulum membrane]

2726. 1-phosphatidyl-1D-myo-inositol (1-16:0, 2-16:1) transport, ER membrane-cell envelope
   1-phosphatidyl-1D-myo-inositol (1-16:0, 2-16:1) [endoplasmic reticulum membrane] -> 1-phosphatidyl-1D-myo-inositol (1-16:0, 2-16:1) [cell envelope]

2727. 1-phosphatidyl-1D-myo-inositol (1-16:0, 2-16:1) transport, ER membrane-cell envelope (reversible)
   1-phosphatidyl-1D-myo-inositol (1-16:0, 2-16:1) [cell envelope] -> 1-phosphatidyl-1D-myo-inositol (1-16:0, 2-16:1) [endoplasmic reticulum membrane]

2728. 1-phosphatidyl-1D-myo-inositol (1-16:0, 2-16:1) transport, ER membrane-nucleus
   1-phosphatidyl-1D-myo-inositol (1-16:0, 2-16:1) [endoplasmic reticulum membrane] -> 1-phosphatidyl-1D-myo-inositol (1-16:0, 2-16:1) [nucleus]

2729. 1-phosphatidyl-1D-myo-inositol (1-16:0, 2-16:1) transport, ER membrane-nucleus (reversible)
   1-phosphatidyl-1D-myo-inositol (1-16:0, 2-16:1) [nucleus] -> 1-phosphatidyl-1D-myo-inositol (1-16:0, 2-16:1) [endoplasmic reticulum membrane]

2730. 1-phosphatidyl-1D-myo-inositol (1-16:0, 2-16:1) transport, cytoplasm-ER membrane (reversible)
   1-phosphatidyl-1D-myo-inositol (1-16:0, 2-16:1) [endoplasmic reticulum membrane] -> 1-phosphatidyl-1D-myo-inositol (1-16:0, 2-16:1) [cytoplasm]

2731. 1-phosphatidyl-1D-myo-inositol (1-18:1, 2-16:1) transport, cytoplasm-ER membrane
   1-phosphatidyl-1D-myo-inositol (1-18:1, 2-16:1) [cytoplasm] -> 1-phosphatidyl-1D-myo-inositol (1-18:1, 2-16:1) [endoplasmic reticulum membrane]

2732. 1-phosphatidyl-1D-myo-inositol (1-18:1, 2-16:1) transport, ER membrane-Golgi membrane
   1-phosphatidyl-1D-myo-inositol (1-18:1, 2-16:1) [endoplasmic reticulum membrane] -> 1-phosphatidyl-1D-myo-inositol (1-18:1, 2-16:1) [Golgi membrane]

2733. 1-phosphatidyl-1D-myo-inositol (1-18:1, 2-16:1) transport, ER membrane-Golgi membrane (reversible)
   1-phosphatidyl-1D-myo-inositol (1-18:1, 2-16:1) [Golgi membrane] -> 1-phosphatidyl-1D-myo-inositol (1-18:1, 2-16:1) [endoplasmic reticulum membrane]

2734. 1-phosphatidyl-1D-myo-inositol (1-18:1, 2-16:1) transport, ER membrane-vacuolar membrane
   1-phosphatidyl-1D-myo-inositol (1-18:1, 2-16:1) [endoplasmic reticulum membrane] -> 1-phosphatidyl-1D-myo-inositol (1-18:1, 2-16:1) [vacuolar membrane]

2735. 1-phosphatidyl-1D-myo-inositol (1-18:1, 2-16:1) transport, ER membrane-vacuolar membrane (reversible)
   1-phosphatidyl-1D-myo-inositol (1-18:1, 2-16:1) [vacuolar membrane] -> 1-phosphatidyl-1D-myo-inositol (1-18:1, 2-16:1) [endoplasmic reticulum membrane]

2736. 1-phosphatidyl-1D-myo-inositol (1-18:1, 2-16:1) transport, ER membrane-cell envelope
   1-phosphatidyl-1D-myo-inositol (1-18:1, 2-16:1) [endoplasmic reticulum membrane] -> 1-phosphatidyl-1D-myo-inositol (1-18:1, 2-16:1) [cell envelope]

2737. 1-phosphatidyl-1D-myo-inositol (1-18:1, 2-16:1) transport, ER membrane-cell envelope (reversible)
   1-phosphatidyl-1D-myo-inositol (1-18:1, 2-16:1) [cell envelope] -> 1-phosphatidyl-1D-myo-inositol (1-18:1, 2-16:1) [endoplasmic reticulum membrane]

2738. 1-phosphatidyl-1D-myo-inositol (1-18:1, 2-16:1) transport, ER membrane-nucleus
   1-phosphatidyl-1D-myo-inositol (1-18:1, 2-16:1) [endoplasmic reticulum membrane] -> 1-phosphatidyl-1D-myo-inositol (1-18:1, 2-16:1) [nucleus]

2739. 1-phosphatidyl-1D-myo-inositol (1-18:1, 2-16:1) transport, ER membrane-nucleus (reversible)
   1-phosphatidyl-1D-myo-inositol (1-18:1, 2-16:1) [nucleus] -> 1-phosphatidyl-1D-myo-inositol (1-18:1, 2-16:1) [endoplasmic reticulum membrane]

2740. 1-phosphatidyl-1D-myo-inositol (1-18:1, 2-16:1) transport, cytoplasm-ER membrane (reversible)
   1-phosphatidyl-1D-myo-inositol (1-18:1, 2-16:1) [endoplasmic reticulum membrane] -> 1-phosphatidyl-1D-myo-inositol (1-18:1, 2-16:1) [cytoplasm]

2741. 1-phosphatidyl-1D-myo-inositol (1-16:0, 2-18:1) transport, cytoplasm-ER membrane
   1-phosphatidyl-1D-myo-inositol (1-16:0, 2-18:1) [cytoplasm] -> 1-phosphatidyl-1D-myo-inositol (1-16:0, 2-18:1) [endoplasmic reticulum membrane]

2742. 1-phosphatidyl-1D-myo-inositol (1-16:0, 2-18:1) transport, ER membrane-Golgi membrane
   1-phosphatidyl-1D-myo-inositol (1-16:0, 2-18:1) [endoplasmic reticulum membrane] -> 1-phosphatidyl-1D-myo-inositol (1-16:0, 2-18:1) [Golgi membrane]

2743. 1-phosphatidyl-1D-myo-inositol (1-16:0, 2-18:1) transport, ER membrane-Golgi membrane (reversible)
   1-phosphatidyl-1D-myo-inositol (1-16:0, 2-18:1) [Golgi membrane] -> 1-phosphatidyl-1D-myo-inositol (1-16:0, 2-18:1) [endoplasmic reticulum membrane]

2744. 1-phosphatidyl-1D-myo-inositol (1-16:0, 2-18:1) transport, ER membrane-vacuolar membrane
   1-phosphatidyl-1D-myo-inositol (1-16:0, 2-18:1) [endoplasmic reticulum membrane] -> 1-phosphatidyl-1D-myo-inositol (1-16:0, 2-18:1) [vacuolar membrane]

2745. 1-phosphatidyl-1D-myo-inositol (1-16:0, 2-18:1) transport, ER membrane-vacuolar membrane (reversible)
   1-phosphatidyl-1D-myo-inositol (1-16:0, 2-18:1) [vacuolar membrane] -> 1-phosphatidyl-1D-myo-inositol (1-16:0, 2-18:1) [endoplasmic reticulum membrane]

2746. 1-phosphatidyl-1D-myo-inositol (1-16:0, 2-18:1) transport, ER membrane-cell envelope
   1-phosphatidyl-1D-myo-inositol (1-16:0, 2-18:1) [endoplasmic reticulum membrane] -> 1-phosphatidyl-1D-myo-inositol (1-16:0, 2-18:1) [cell envelope]

2747. 1-phosphatidyl-1D-myo-inositol (1-16:0, 2-18:1) transport, ER membrane-cell envelope (reversible)
   1-phosphatidyl-1D-myo-inositol (1-16:0, 2-18:1) [cell envelope] -> 1-phosphatidyl-1D-myo-inositol (1-16:0, 2-18:1) [endoplasmic reticulum membrane]

2748. 1-phosphatidyl-1D-myo-inositol (1-16:0, 2-18:1) transport, ER membrane-nucleus
   1-phosphatidyl-1D-myo-inositol (1-16:0, 2-18:1) [endoplasmic reticulum membrane] -> 1-phosphatidyl-1D-myo-inositol (1-16:0, 2-18:1) [nucleus]

2749. 1-phosphatidyl-1D-myo-inositol (1-16:0, 2-18:1) transport, ER membrane-nucleus (reversible)
   1-phosphatidyl-1D-myo-inositol (1-16:0, 2-18:1) [nucleus] -> 1-phosphatidyl-1D-myo-inositol (1-16:0, 2-18:1) [endoplasmic reticulum membrane]

2750. 1-phosphatidyl-1D-myo-inositol (1-16:0, 2-18:1) transport, cytoplasm-ER membrane (reversible)
   1-phosphatidyl-1D-myo-inositol (1-16:0, 2-18:1) [endoplasmic reticulum membrane] -> 1-phosphatidyl-1D-myo-inositol (1-16:0, 2-18:1) [cytoplasm]

2751. 1-phosphatidyl-1D-myo-inositol (1-16:1, 2-18:1) transport, cytoplasm-ER membrane
   1-phosphatidyl-1D-myo-inositol (1-16:1, 2-18:1) [cytoplasm] -> 1-phosphatidyl-1D-myo-inositol (1-16:1, 2-18:1) [endoplasmic reticulum membrane]

2752. 1-phosphatidyl-1D-myo-inositol (1-16:1, 2-18:1) transport, ER membrane-Golgi membrane
   1-phosphatidyl-1D-myo-inositol (1-16:1, 2-18:1) [endoplasmic reticulum membrane] -> 1-phosphatidyl-1D-myo-inositol (1-16:1, 2-18:1) [Golgi membrane]

2753. 1-phosphatidyl-1D-myo-inositol (1-16:1, 2-18:1) transport, ER membrane-Golgi membrane (reversible)
   1-phosphatidyl-1D-myo-inositol (1-16:1, 2-18:1) [Golgi membrane] -> 1-phosphatidyl-1D-myo-inositol (1-16:1, 2-18:1) [endoplasmic reticulum membrane]

2754. 1-phosphatidyl-1D-myo-inositol (1-16:1, 2-18:1) transport, ER membrane-vacuolar membrane
   1-phosphatidyl-1D-myo-inositol (1-16:1, 2-18:1) [endoplasmic reticulum membrane] -> 1-phosphatidyl-1D-myo-inositol (1-16:1, 2-18:1) [vacuolar membrane]

2755. 1-phosphatidyl-1D-myo-inositol (1-16:1, 2-18:1) transport, ER membrane-vacuolar membrane (reversible)
   1-phosphatidyl-1D-myo-inositol (1-16:1, 2-18:1) [vacuolar membrane] -> 1-phosphatidyl-1D-myo-inositol (1-16:1, 2-18:1) [endoplasmic reticulum membrane]

2756. 1-phosphatidyl-1D-myo-inositol (1-16:1, 2-18:1) transport, ER membrane-cell envelope
   1-phosphatidyl-1D-myo-inositol (1-16:1, 2-18:1) [endoplasmic reticulum membrane] -> 1-phosphatidyl-1D-myo-inositol (1-16:1, 2-18:1) [cell envelope]

2757. 1-phosphatidyl-1D-myo-inositol (1-16:1, 2-18:1) transport, ER membrane-cell envelope (reversible)
   1-phosphatidyl-1D-myo-inositol (1-16:1, 2-18:1) [cell envelope] -> 1-phosphatidyl-1D-myo-inositol (1-16:1, 2-18:1) [endoplasmic reticulum membrane]

2758. 1-phosphatidyl-1D-myo-inositol (1-16:1, 2-18:1) transport, ER membrane-nucleus
   1-phosphatidyl-1D-myo-inositol (1-16:1, 2-18:1) [endoplasmic reticulum membrane] -> 1-phosphatidyl-1D-myo-inositol (1-16:1, 2-18:1) [nucleus]

2759. 1-phosphatidyl-1D-myo-inositol (1-16:1, 2-18:1) transport, ER membrane-nucleus (reversible)
   1-phosphatidyl-1D-myo-inositol (1-16:1, 2-18:1) [nucleus] -> 1-phosphatidyl-1D-myo-inositol (1-16:1, 2-18:1) [endoplasmic reticulum membrane]

2760. 1-phosphatidyl-1D-myo-inositol (1-16:1, 2-18:1) transport, cytoplasm-ER membrane (reversible)
   1-phosphatidyl-1D-myo-inositol (1-16:1, 2-18:1) [endoplasmic reticulum membrane] -> 1-phosphatidyl-1D-myo-inositol (1-16:1, 2-18:1) [cytoplasm]

2761. 1-phosphatidyl-1D-myo-inositol (1-18:1, 2-18:1) transport, cytoplasm-ER membrane
   1-phosphatidyl-1D-myo-inositol (1-18:1, 2-18:1) [cytoplasm] -> 1-phosphatidyl-1D-myo-inositol (1-18:1, 2-18:1) [endoplasmic reticulum membrane]

2762. 1-phosphatidyl-1D-myo-inositol (1-18:1, 2-18:1) transport, ER membrane-Golgi membrane
   1-phosphatidyl-1D-myo-inositol (1-18:1, 2-18:1) [endoplasmic reticulum membrane] -> 1-phosphatidyl-1D-myo-inositol (1-18:1, 2-18:1) [Golgi membrane]

2763. 1-phosphatidyl-1D-myo-inositol (1-18:1, 2-18:1) transport, ER membrane-Golgi membrane (reversible)
   1-phosphatidyl-1D-myo-inositol (1-18:1, 2-18:1) [Golgi membrane] -> 1-phosphatidyl-1D-myo-inositol (1-18:1, 2-18:1) [endoplasmic reticulum membrane]

2764. 1-phosphatidyl-1D-myo-inositol (1-18:1, 2-18:1) transport, ER membrane-vacuolar membrane
   1-phosphatidyl-1D-myo-inositol (1-18:1, 2-18:1) [endoplasmic reticulum membrane] -> 1-phosphatidyl-1D-myo-inositol (1-18:1, 2-18:1) [vacuolar membrane]

2765. 1-phosphatidyl-1D-myo-inositol (1-18:1, 2-18:1) transport, ER membrane-vacuolar membrane (reversible)
   1-phosphatidyl-1D-myo-inositol (1-18:1, 2-18:1) [vacuolar membrane] -> 1-phosphatidyl-1D-myo-inositol (1-18:1, 2-18:1) [endoplasmic reticulum membrane]

2766. 1-phosphatidyl-1D-myo-inositol (1-18:1, 2-18:1) transport, ER membrane-cell envelope
   1-phosphatidyl-1D-myo-inositol (1-18:1, 2-18:1) [endoplasmic reticulum membrane] -> 1-phosphatidyl-1D-myo-inositol (1-18:1, 2-18:1) [cell envelope]

2767. 1-phosphatidyl-1D-myo-inositol (1-18:1, 2-18:1) transport, ER membrane-cell envelope (reversible)
   1-phosphatidyl-1D-myo-inositol (1-18:1, 2-18:1) [cell envelope] -> 1-phosphatidyl-1D-myo-inositol (1-18:1, 2-18:1) [endoplasmic reticulum membrane]

2768. 1-phosphatidyl-1D-myo-inositol (1-18:1, 2-18:1) transport, ER membrane-nucleus
   1-phosphatidyl-1D-myo-inositol (1-18:1, 2-18:1) [endoplasmic reticulum membrane] -> 1-phosphatidyl-1D-myo-inositol (1-18:1, 2-18:1) [nucleus]

2769. 1-phosphatidyl-1D-myo-inositol (1-18:1, 2-18:1) transport, ER membrane-nucleus (reversible)
   1-phosphatidyl-1D-myo-inositol (1-18:1, 2-18:1) [nucleus] -> 1-phosphatidyl-1D-myo-inositol (1-18:1, 2-18:1) [endoplasmic reticulum membrane]

2770. 1-phosphatidyl-1D-myo-inositol (1-18:1, 2-18:1) transport, cytoplasm-ER membrane (reversible)
   1-phosphatidyl-1D-myo-inositol (1-18:1, 2-18:1) [endoplasmic reticulum membrane] -> 1-phosphatidyl-1D-myo-inositol (1-18:1, 2-18:1) [cytoplasm]

2771. sn-glycero-3-phosphocholine transport, ER membrane-cytoplasm
   sn-glycero-3-phosphocholine [endoplasmic reticulum membrane] -> sn-glycero-3-phosphocholine [cytoplasm]

2772. sn-glycero-3-phosphocholine transport, ER membrane-cytoplasm (reversible)
   sn-glycero-3-phosphocholine [cytoplasm] -> sn-glycero-3-phosphocholine [endoplasmic reticulum membrane]

2773. 1-phosphatidyl-1D-myo-inositol 4,5-bisphosphate (1-16:0, 2-16:1) transport, cell envelope-cytoplasm
   1-phosphatidyl-1D-myo-inositol 4,5-bisphosphate (1-16:0, 2-16:1) [cell envelope] -> 1-phosphatidyl-1D-myo-inositol 4,5-bisphosphate (1-16:0, 2-16:1) [cytoplasm]

2774. 1-phosphatidyl-1D-myo-inositol 4,5-bisphosphate (1-16:0, 2-16:1) transport, cell envelope-cytoplasm (reversible)
   1-phosphatidyl-1D-myo-inositol 4,5-bisphosphate (1-16:0, 2-16:1) [cytoplasm] -> 1-phosphatidyl-1D-myo-inositol 4,5-bisphosphate (1-16:0, 2-16:1) [cell envelope]

2775. 1-phosphatidyl-1D-myo-inositol 4,5-bisphosphate (1-16:0, 2-16:1) transport, cell envelope-ER membrane
   1-phosphatidyl-1D-myo-inositol 4,5-bisphosphate (1-16:0, 2-16:1) [cell envelope] -> 1-phosphatidyl-1D-myo-inositol 4,5-bisphosphate (1-16:0, 2-16:1) [endoplasmic reticulum membrane]

2776. 1-phosphatidyl-1D-myo-inositol 4,5-bisphosphate (1-16:0, 2-16:1) transport, cell envelope-ER membrane (reversible)
   1-phosphatidyl-1D-myo-inositol 4,5-bisphosphate (1-16:0, 2-16:1) [endoplasmic reticulum membrane] -> 1-phosphatidyl-1D-myo-inositol 4,5-bisphosphate (1-16:0, 2-16:1) [cell envelope]

2777. 1-phosphatidyl-1D-myo-inositol 4,5-bisphosphate (1-16:0, 2-16:1) transport, nucleus-cytoplasm (reversible)
   1-phosphatidyl-1D-myo-inositol 4,5-bisphosphate (1-16:0, 2-16:1) [cytoplasm] -> 1-phosphatidyl-1D-myo-inositol 4,5-bisphosphate (1-16:0, 2-16:1) [nucleus]

2778. 1-phosphatidyl-1D-myo-inositol 4,5-bisphosphate (1-16:0, 2-16:1) transport, nucleus-cytoplasm
   1-phosphatidyl-1D-myo-inositol 4,5-bisphosphate (1-16:0, 2-16:1) [nucleus] -> 1-phosphatidyl-1D-myo-inositol 4,5-bisphosphate (1-16:0, 2-16:1) [cytoplasm]

2779. 1-phosphatidyl-1D-myo-inositol 4,5-bisphosphate (1-16:1, 2-16:1) transport, cell envelope-cytoplasm
   1-phosphatidyl-1D-myo-inositol 4,5-bisphosphate (1-16:1, 2-16:1) [cell envelope] -> 1-phosphatidyl-1D-myo-inositol 4,5-bisphosphate (1-16:1, 2-16:1) [cytoplasm]

2780. 1-phosphatidyl-1D-myo-inositol 4,5-bisphosphate (1-16:1, 2-16:1) transport, cell envelope-cytoplasm (reversible)
   1-phosphatidyl-1D-myo-inositol 4,5-bisphosphate (1-16:1, 2-16:1) [cytoplasm] -> 1-phosphatidyl-1D-myo-inositol 4,5-bisphosphate (1-16:1, 2-16:1) [cell envelope]

2781. 1-phosphatidyl-1D-myo-inositol 4,5-bisphosphate (1-16:1, 2-16:1) transport, cell envelope-ER membrane
   1-phosphatidyl-1D-myo-inositol 4,5-bisphosphate (1-16:1, 2-16:1) [cell envelope] -> 1-phosphatidyl-1D-myo-inositol 4,5-bisphosphate (1-16:1, 2-16:1) [endoplasmic reticulum membrane]

2782. 1-phosphatidyl-1D-myo-inositol 4,5-bisphosphate (1-16:1, 2-16:1) transport, cell envelope-ER membrane (reversible)
   1-phosphatidyl-1D-myo-inositol 4,5-bisphosphate (1-16:1, 2-16:1) [endoplasmic reticulum membrane] -> 1-phosphatidyl-1D-myo-inositol 4,5-bisphosphate (1-16:1, 2-16:1) [cell envelope]

2783. 1-phosphatidyl-1D-myo-inositol 4,5-bisphosphate (1-16:1, 2-16:1) transport, nucleus-cytoplasm (reversible)
   1-phosphatidyl-1D-myo-inositol 4,5-bisphosphate (1-16:1, 2-16:1) [cytoplasm] -> 1-phosphatidyl-1D-myo-inositol 4,5-bisphosphate (1-16:1, 2-16:1) [nucleus]

2784. 1-phosphatidyl-1D-myo-inositol 4,5-bisphosphate (1-16:1, 2-16:1) transport, nucleus-cytoplasm
   1-phosphatidyl-1D-myo-inositol 4,5-bisphosphate (1-16:1, 2-16:1) [nucleus] -> 1-phosphatidyl-1D-myo-inositol 4,5-bisphosphate (1-16:1, 2-16:1) [cytoplasm]

2785. 1-phosphatidyl-1D-myo-inositol 4,5-bisphosphate (1-18:0, 2-16:1) transport, cell envelope-cytoplasm
   1-phosphatidyl-1D-myo-inositol 4,5-bisphosphate (1-18:0, 2-16:1) [cell envelope] -> 1-phosphatidyl-1D-myo-inositol 4,5-bisphosphate (1-18:0, 2-16:1) [cytoplasm]

2786. 1-phosphatidyl-1D-myo-inositol 4,5-bisphosphate (1-18:0, 2-16:1) transport, cell envelope-cytoplasm (reversible)
   1-phosphatidyl-1D-myo-inositol 4,5-bisphosphate (1-18:0, 2-16:1) [cytoplasm] -> 1-phosphatidyl-1D-myo-inositol 4,5-bisphosphate (1-18:0, 2-16:1) [cell envelope]

2787. 1-phosphatidyl-1D-myo-inositol 4,5-bisphosphate (1-18:0, 2-16:1) transport, cell envelope-ER membrane
   1-phosphatidyl-1D-myo-inositol 4,5-bisphosphate (1-18:0, 2-16:1) [cell envelope] -> 1-phosphatidyl-1D-myo-inositol 4,5-bisphosphate (1-18:0, 2-16:1) [endoplasmic reticulum membrane]

2788. 1-phosphatidyl-1D-myo-inositol 4,5-bisphosphate (1-18:0, 2-16:1) transport, cell envelope-ER membrane (reversible)
   1-phosphatidyl-1D-myo-inositol 4,5-bisphosphate (1-18:0, 2-16:1) [endoplasmic reticulum membrane] -> 1-phosphatidyl-1D-myo-inositol 4,5-bisphosphate (1-18:0, 2-16:1) [cell envelope]

2789. 1-phosphatidyl-1D-myo-inositol 4,5-bisphosphate (1-18:0, 2-16:1) transport, nucleus-cytoplasm (reversible)
   1-phosphatidyl-1D-myo-inositol 4,5-bisphosphate (1-18:0, 2-16:1) [cytoplasm] -> 1-phosphatidyl-1D-myo-inositol 4,5-bisphosphate (1-18:0, 2-16:1) [nucleus]

2790. 1-phosphatidyl-1D-myo-inositol 4,5-bisphosphate (1-18:0, 2-16:1) transport, nucleus-cytoplasm
   1-phosphatidyl-1D-myo-inositol 4,5-bisphosphate (1-18:0, 2-16:1) [nucleus] -> 1-phosphatidyl-1D-myo-inositol 4,5-bisphosphate (1-18:0, 2-16:1) [cytoplasm]

2791. 1-phosphatidyl-1D-myo-inositol 4,5-bisphosphate (1-18:1, 2-16:1) transport, cell envelope-cytoplasm
   1-phosphatidyl-1D-myo-inositol 4,5-bisphosphate (1-18:1, 2-16:1) [cell envelope] -> 1-phosphatidyl-1D-myo-inositol 4,5-bisphosphate (1-18:1, 2-16:1) [cytoplasm]

2792. 1-phosphatidyl-1D-myo-inositol 4,5-bisphosphate (1-18:1, 2-16:1) transport, cell envelope-cytoplasm (reversible)
   1-phosphatidyl-1D-myo-inositol 4,5-bisphosphate (1-18:1, 2-16:1) [cytoplasm] -> 1-phosphatidyl-1D-myo-inositol 4,5-bisphosphate (1-18:1, 2-16:1) [cell envelope]

2793. 1-phosphatidyl-1D-myo-inositol 4,5-bisphosphate (1-18:1, 2-16:1) transport, cell envelope-ER membrane
   1-phosphatidyl-1D-myo-inositol 4,5-bisphosphate (1-18:1, 2-16:1) [cell envelope] -> 1-phosphatidyl-1D-myo-inositol 4,5-bisphosphate (1-18:1, 2-16:1) [endoplasmic reticulum membrane]

2794. 1-phosphatidyl-1D-myo-inositol 4,5-bisphosphate (1-18:1, 2-16:1) transport, cell envelope-ER membrane (reversible)
   1-phosphatidyl-1D-myo-inositol 4,5-bisphosphate (1-18:1, 2-16:1) [endoplasmic reticulum membrane] -> 1-phosphatidyl-1D-myo-inositol 4,5-bisphosphate (1-18:1, 2-16:1) [cell envelope]

2795. 1-phosphatidyl-1D-myo-inositol 4,5-bisphosphate (1-18:1, 2-16:1) transport, nucleus-cytoplasm (reversible)
   1-phosphatidyl-1D-myo-inositol 4,5-bisphosphate (1-18:1, 2-16:1) [cytoplasm] -> 1-phosphatidyl-1D-myo-inositol 4,5-bisphosphate (1-18:1, 2-16:1) [nucleus]

2796. 1-phosphatidyl-1D-myo-inositol 4,5-bisphosphate (1-18:1, 2-16:1) transport, nucleus-cytoplasm
   1-phosphatidyl-1D-myo-inositol 4,5-bisphosphate (1-18:1, 2-16:1) [nucleus] -> 1-phosphatidyl-1D-myo-inositol 4,5-bisphosphate (1-18:1, 2-16:1) [cytoplasm]

2797. 1-phosphatidyl-1D-myo-inositol 4,5-bisphosphate (1-16:0, 2-18:1) transport, cell envelope-cytoplasm
   1-phosphatidyl-1D-myo-inositol 4,5-bisphosphate (1-16:0, 2-18:1) [cell envelope] -> 1-phosphatidyl-1D-myo-inositol 4,5-bisphosphate (1-16:0, 2-18:1) [cytoplasm]

2798. 1-phosphatidyl-1D-myo-inositol 4,5-bisphosphate (1-16:0, 2-18:1) transport, cell envelope-cytoplasm (reversible)
   1-phosphatidyl-1D-myo-inositol 4,5-bisphosphate (1-16:0, 2-18:1) [cytoplasm] -> 1-phosphatidyl-1D-myo-inositol 4,5-bisphosphate (1-16:0, 2-18:1) [cell envelope]

2799. 1-phosphatidyl-1D-myo-inositol 4,5-bisphosphate (1-16:0, 2-18:1) transport, cell envelope-ER membrane
   1-phosphatidyl-1D-myo-inositol 4,5-bisphosphate (1-16:0, 2-18:1) [cell envelope] -> 1-phosphatidyl-1D-myo-inositol 4,5-bisphosphate (1-16:0, 2-18:1) [endoplasmic reticulum membrane]

2800. 1-phosphatidyl-1D-myo-inositol 4,5-bisphosphate (1-16:0, 2-18:1) transport, cell envelope-ER membrane (reversible)
   1-phosphatidyl-1D-myo-inositol 4,5-bisphosphate (1-16:0, 2-18:1) [endoplasmic reticulum membrane] -> 1-phosphatidyl-1D-myo-inositol 4,5-bisphosphate (1-16:0, 2-18:1) [cell envelope]